A KEGG organism pathway
Organism: Sulfurimonas sediminis (Prokaryotes > Bacteria > Campylobacterota > Sulfurimonas)
Genes are placed on KEGG's reference pathway by orthology. The organism may not use every step.

## Interactions and regulation (reference wiring, genes placed by orthology)
* Key: -> activation, -| inhibition, => induced expression, =| repressed expression, --- binding, -+- dissociation, ..> indirect effect, -/- lost interaction, ... state change.
* beta-Lactam antibiotics -| FJR45_10615 [mrcA]; mrdA; FJR45_01960 [ftsI]; the complex of FJR45_05480 [acrB]/FJR45_05650 [acrB] + FJR45_05475 [acrA]/FJR45_05645 [acrA] + FJR45_04965 [tolC] group (FJR45_04965 [tolC], FJR45_05340 [tolC], FJR45_05440 [tolC], FJR45_05470 [tolC], FJR45_05640 [tolC])

## Genes
* FJR45_11420: hypothetical protein [K01207; EC 3.2.1.52]
* FJR45_05475: HlyD family efflux transporter periplasmic adaptor subunit [K03585]
* FJR45_05645: efflux RND transporter periplasmic adaptor subunit [K03585]
* FJR45_05480: efflux RND transporter permease subunit [K18138]
* FJR45_05650: efflux RND transporter permease subunit [K18138]
* FJR45_04965: transporter [K12340]
* FJR45_05340: TolC family protein [K12340]
* FJR45_05440: TolC family protein [K12340]
* FJR45_05470: TolC family protein [K12340]
* FJR45_05640: TolC family protein [K12340]
* FJR45_10615: PBP1A family penicillin-binding protein [K05366; EC 2.4.99.28, 3.4.16.4]
* mrdA (FJR45_06345): penicillin-binding protein 2 [K05515; EC 3.4.16.4]
* FJR45_01960: penicillin-binding protein 2 [K03587; EC 3.4.16.4]

The pathway described above: beta-Lactam resistance - Sulfurimonas sediminis
KEGG pathway ssei01501
Class: Human Diseases > Drug resistance: antimicrobial
